Cell cycle organisation > cell cycle control > regulation > MuvB/DREAM regulatory complexes > component LIN52-like
Carpinus fangiana, MapMan bin assignment (PLAZA 5.0)

Identifier: 13.1.2.1.2
Parent bin: Cell cycle organisation > cell cycle control > regulation > MuvB/DREAM regulatory complexes

Genes assigned to this bin (2):
- Cfa005351
- Cfa014094
